CTP biosynthesis via de novo pathway in Sphingomonas gei

Class: Pyrimidine metabolism. Proteins placed by automatic annotation (unreviewed entries).

Sub-pathway: UDP from UMP (UMPK route)
Step 1 of 1: UMP kinase (EC 2.7.4.22). Genes: pyrH (E5A73_03220, A0A4S1XJT6)
  UMP + ATP = UDP + ADP [RHEA:24400]

Sub-pathway: CTP from UDP
Step 2 of 2: CTP synthase (glutamine hydrolyzing) (EC 6.3.4.2). Genes: pyrG (E5A73_03640, A0A4S1XJF9)
  UTP + L-glutamine + ATP + H2O = CTP + L-glutamate + ADP + phosphate + 2 H(+) [RHEA:26426]
  L-glutamine + H2O = L-glutamate + NH4(+) [RHEA:15889]
  UTP + NH4(+) + ATP = CTP + ADP + phosphate + 2 H(+) [RHEA:16597]
